GMP biosynthesis in Streptosporangium sandarakinum

Class: Purine metabolism. Proteins placed by automatic annotation (unreviewed entries).

Sub-pathway: GMP from XMP (L-Gln route)
Step 1 of 1: GMP synthase (glutamine-hydrolyzing) (EC 6.3.5.2). Genes: guaA (HDA43_002209, A0A852UVS9)
  XMP + L-glutamine + ATP + H2O = GMP + L-glutamate + AMP + diphosphate + 2 H(+) [RHEA:11680]
